Organism: Pollutimonas subterranea. Proteins placed by automatic annotation (unreviewed entries).

Sub-pathway: 1-deoxy-D-xylulose 5-phosphate from D-glyceraldehyde 3-phosphate and pyruvate
Step 1 of 1: 1-deoxy-D-xylulose-5-phosphate synthase (EC 2.2.1.7). Genes: dxs (CR159_02810, A0A2N4U843)
  D-glyceraldehyde 3-phosphate + pyruvate + H(+) = 1-deoxy-D-xylulose 5-phosphate + CO2 [RHEA:12605]

Pathway: 1-deoxy-D-xylulose 5-phosphate biosynthesis (metabolic intermediate biosynthesis) in Pollutimonas subterranea.
